EMBL GEMs Paenibacillus herberti R33: Folate Metabolism
Organism: Paenibacillus herberti R33
10 reactions and 8 genes.
The model file names no subsystems; reactions are grouped by the subsystem or pathway that their identifiers have in BiGG, VMH, KEGG or MetaCyc, so a group may be only a fragment of its pathway.

reaction | equation | compartment | EC | gene rule | PMID
Alkaline phosphatase  Dihydroneopterin | 2-Amino-4-hydroxy-6-(erythro-1,2,3-trihydroxypropyl)dihydropteridine triphosphate + 3 H2O => Dihydroneopterin + 2 H+ + 3 Phosphate | cytosol | 3.1.3.1 | WP_089525504.1 | -
Dihydrofolate reductase | 7,8-Dihydrofolate + Nicotinamide adenine dinucleotide phosphate <=> Nicotinamide adenine dinucleotide phosphate - reduced + Folate | cytosol | - | WP_089523510.1 | -
Glycolaldehyde dehydrogenase | Glycolaldehyde + H2O + Nicotinamide adenine dinucleotide => Glycolate + 2 H+ + Nicotinamide adenine dinucleotide - reduced | cytosol | 1.2.1.21 | - | -
2-amino-4-hydroxy-6-hydroxymethyldihydropteridine diphosphokinase | ATP + 2 Amino 4 hydroxy 6 hydroxymethyl 7 8 dihydropteridine => AMP + H+ + 2 Amino 4 hydroxy 6 hydroxymethyl 7 8 dihydropteridine diphosphate | cytosol | - | WP_089525417.1 | -
Dihydropteroate synthase | 4-Aminobenzoate + 2 Amino 4 hydroxy 6 hydroxymethyl 7 8 dihydropteridine diphosphate => Dihydropteroate + Diphosphate | cytosol | 2.5.1.15 | WP_089525415.1 | -
Formyltetrahydrofolate deformylase | 10-Formyltetrahydrofolate + H2O => Formate + H+ + 5,6,7,8-Tetrahydrofolate | cytosol | 3.5.1.10 | WP_089524363.1 | -
Glycine Cleavage System | Glycine + Nicotinamide adenine dinucleotide + 5,6,7,8-Tetrahydrofolate => CO2 + 5,10-Methylenetetrahydrofolate + Nicotinamide adenine dinucleotide - reduced + Ammonium | cytosol | 2.1.2.10 | WP_089527001.1 | -
Methylenetetrahydrofolate dehydrogenase (NADP) | 5,10-Methylenetetrahydrofolate + Nicotinamide adenine dinucleotide phosphate <=> 5,10-Methenyltetrahydrofolate + Nicotinamide adenine dinucleotide phosphate - reduced | cytosol | 1.5.1.5 | WP_089523823.1 | -
Methenyltetrahydrofolate cyclohydrolase | H2O + 5,10-Methenyltetrahydrofolate <=> 10-Formyltetrahydrofolate + H+ | cytosol | 3.5.4.9 | WP_089523823.1 or WP_089526288.1 | -
Methylenetetrahydrofolate dehydrogenase  NAD | 5,10-Methylenetetrahydrofolate + Nicotinamide adenine dinucleotide => 5,10-Methenyltetrahydrofolate + Nicotinamide adenine dinucleotide - reduced | cytosol | 1.5.1.15 | WP_089526288.1 | -

Genes: WP_089525504.1, WP_089523510.1, WP_089525415.1, WP_089524363.1, WP_089527001.1, WP_089525417.1, WP_089523823.1, WP_089526288.1